Organism: Nelumbo nucifera

Inferred computationally, by protein orthology, from the curated rice pathway; names of forms and residue numbers follow that pathway's proteins.

Steps, following the curated links (steps without a link are placed after those that make their inputs):

Step 1. 4,4-dimethyl-5alpha-cholesta-8,24-dien-3-beta-ol+NAD(P)H+O2->4alpha-hydroxymethyl-4beta-methyl-5alpha-cholesta-8,24-dien-3beta-ol+NAD(P)++H2O
4,4-dimethyl-5alpha-cholesta-8,24-dien-3-beta-ol + NAD(P)H + O2 -> 4alpha-hydroxymethyl-4beta-methyl-5alpha-cholesta-8,24-dien-3beta-ol + NAD(P)+ + H2O
Takes place in: cytosol
Where:
  NAD(P)H = any of NADH, NADPH
  NAD(P)+ = any of NAD+, NADP+
Followed by: step 2

Step 2. 4alpha-hydroxymethyl-4beta-methyl-5alpha-cholesta-8,24-dien-3beta-ol+NAD(P)H+O2->4alpha-formyl-4beta-methyl-5alpha-cholesta-8,24-dien-3beta-ol+NAD(P)++H2O
4alpha-hydroxymethyl-4beta-methyl-5alpha-cholesta-8,24-dien-3beta-ol + O2 + NAD(P)H -> 4alpha-formyl-4beta-methyl-5alpha-cholesta-8,24-dien-3beta-ol + NAD(P)+ + 2 H2O
Takes place in: cytosol
Followed by: step 3

Step 3. 4alpha-formyl-4beta-methyl-5alpha-cholesta-8,24-dien-3beta-ol+NAD(P)H+O2->4alpha-carboxy-4beta-methyl-5alpha-cholesta-8,24-dien-3beta-ol+NAD(P)++H2O
4alpha-formyl-4beta-methyl-5alpha-cholesta-8,24-dien-3beta-ol + NAD(P)H + O2 -> 4alpha-carboxy-4beta-methyl-5alpha-cholesta-8,24-dien-3beta-ol + NAD(P)+ + H2O
Takes place in: cytosol
Catalyst: Homologues of fatty acid hydroxylase (LOC_OS11G48020.1), C-4 methylsterol oxidase activity (EC 1.14.18.9)
Where:
  Homologues of fatty acid hydroxylase (LOC_OS11G48020.1) = any of NNU_03666-RA, NNU_18706-RA

Step 4. 4-alpha-methyl zymosterol+NAD(P)H+O2->4alpha-hydroxymethyl-5alpha-cholesta-8,24-dien-3beta-ol+NAD(P)++H2O
4-alpha-methyl zymosterol + NAD(P)H + O2 -> 4alpha-hydroxymethyl-5alpha-cholesta-8,24-dien-3beta-ol + NAD(P)+ + H2O
Takes place in: cytosol
Followed by: step 5

Step 5. 4alpha-hydroxymethyl-5alpha-cholesta-8,24-dien-3beta-ol+NAD(P)H+O2->4alpha-formyl-5alpha-cholesta-8,24-dien-3beta-ol+NAD(P)++H2O
4alpha-hydroxymethyl-5alpha-cholesta-8,24-dien-3beta-ol + NAD(P)H + O2 -> 4alpha-formyl-5alpha-cholesta-8,24-dien-3beta-ol + NAD(P)+ + 2 H2O
Takes place in: cytosol
Followed by: step 6

Step 6. 4alpha-formyl-5alpha-cholesta-8,24-dien-3beta-ol+NAD(P)H+O2->4alpha-carboxy-5alpha-cholesta-8,24-dien-3beta-ol+NAD(P)++H2O
4alpha-formyl-5alpha-cholesta-8,24-dien-3beta-ol + NAD(P)H + O2 -> 4alpha-carboxy-5alpha-cholesta-8,24-dien-3beta-ol + NAD(P)+ + H2O
Takes place in: cytosol

Step 7. Farnesyl-diphosphate farnesyltransferase
FAPP -> PPi + PSQPP
Takes place in: cytosol
Catalyst: NNU_23358-RA, obsolete farnesyl-diphosphate farnesyltransferase activity (EC 2.5.1.21)
Where:
  FAPP = 2-trans,6-trans-farnesyl diphosphate(3-)
  PSQPP = presqualene diphosphate
Followed by: step 8

Step 8. presqualene diphosphate+NAD(P)H->squalene+NAD(P)++diphosphate
PSQPP + NAD(P)H -> SQNE + NAD(P)+ + PPi
Takes place in: cytosol
Catalyst: NNU_23358-RA, obsolete farnesyl-diphosphate farnesyltransferase activity (EC 2.5.1.21)
Where:
  SQNE = squalene

Step 9. zymosterol->5alpha-cholesta-7,24-dien-3beta-ol
ZSOL -> 5alpha-cholesta-7,24-dien-3beta-ol
Takes place in: cytosol
Catalyst: Homologues of 3-beta-hydroxysteroid-Delta-isomerase (LOC_OS01G01369.1), cholestenol delta-isomerase activity (EC 5.3.3.5)
Where:
  ZSOL = zymosterol
  Homologues of 3-beta-hydroxysteroid-Delta-isomerase (LOC_OS01G01369.1) = any of NNU_22358-RA, NNU_01883-RA

Genes (5): NNU_01883-RA, NNU_03666-RA, NNU_18706-RA, NNU_22358-RA, NNU_23358-RA

Pathway: Cholesterol biosynthesis III (via desmosterol)
Plant Reactome R-NNU-1119439; GO: obsolete cholesterol biosynthetic process via desmosterol (GO:0033489)

Parent pathway: Fatty acid and lipid metabolism